Fatty acid beta-oxidation in Paractinoplanes abujensis

Class: Lipid metabolism. Proteins placed by automatic annotation (unreviewed entries).

Member: 3-hydroxyacyl-CoA dehydrogenase (EC 1.1.1.35). Genes: BKA14_001832 (A0A7W7CNR7), BKA14_007636 (A0A7W7D1X6)
  a (3S)-3-hydroxyacyl-CoA + NAD(+) = a 3-oxoacyl-CoA + NADH + H(+) [RHEA:22432]
